Organism: Thermodesulforhabdus norvegica. Proteins placed by automatic annotation (unreviewed entries).

Sub-pathway: L-tryptophan from chorismate
Step 2 of 5: anthranilate phosphoribosyltransferase (EC 2.4.2.18). Genes: trpD (SAMN05660836_01667, A0A1I4U6M2)
  N-(5-phospho-beta-D-ribosyl)anthranilate + diphosphate = 5-phospho-alpha-D-ribose 1-diphosphate + anthranilate [RHEA:11768]
Step 3 of 5: phosphoribosylanthranilate isomerase (EC 5.3.1.24). Genes: trpF (SAMN05660836_01669, A0A1I4U6R2)
  N-(5-phospho-beta-D-ribosyl)anthranilate = 1-(2-carboxyphenylamino)-1-deoxy-D-ribulose 5-phosphate [RHEA:21540]
Step 4 of 5: indole-3-glycerol-phosphate synthase (EC 4.1.1.48). Genes: trpC (SAMN05660836_01668, A0A1I4U728)
  1-(2-carboxyphenylamino)-1-deoxy-D-ribulose 5-phosphate + H(+) = (1S,2R)-1-C-(indol-3-yl)glycerol 3-phosphate + CO2 + H2O [RHEA:23476]
Step 5 of 5: tryptophan synthase (EC 4.2.1.20). Genes: trpB (SAMN05660836_01346, A0A1I4TD11), trpA (SAMN05660836_01671, A0A1I4U6R5), trpB (SAMN05660836_01670, A0A1I4U6Z1)
  (1S,2R)-1-C-(indol-3-yl)glycerol 3-phosphate + L-serine = D-glyceraldehyde 3-phosphate + L-tryptophan + H2O [RHEA:10532]

Pathway: L-tryptophan biosynthesis (amino-acid biosynthesis) in Thermodesulforhabdus norvegica.
